Protein lipoylation via endogenous pathway in Rhodobium orientis

Class: Protein modification. Proteins placed by automatic annotation (unreviewed entries).

Sub-pathway: protein N(6)-(lipoyl)lysine from octanoyl-[acyl-carrier-protein]
Step 1 of 2: lipoyl(octanoyl) transferase (EC 2.3.1.181). Genes: lipB (CH339_20435, A0A327JNE9)
  octanoyl-[ACP] + L-lysyl-[protein] = N(6)-octanoyl-L-lysyl-[protein] + holo-[ACP] + H(+) [RHEA:17665]
Step 2 of 2: lipoyl synthase (EC 2.8.1.8). Genes: lipA (CH339_05800, A0A327JQS2)
  [[Fe-S] cluster scaffold protein carrying a second [4Fe-4S](2+) cluster] + N(6)-octanoyl-L-lysyl-[protein] + 2 oxidized [2Fe-2S]-[ferredoxin] + 2 S-adenosyl-L-methionine + 4 H(+) = [[Fe-S] cluster scaffold protein] + N(6)-[(R)-dihydrolipoyl]-L-lysyl-[protein] + 4 Fe(3+) + 2 hydrogen sulfide + 2 5'-deoxyadenosine + 2 L-methionine + 2 reduced [2Fe-2S]-[ferredoxin] [RHEA:16585]
